Organism: Allobosea vaviloviae. Proteins placed by automatic annotation (unreviewed entries).

Member: molybdopterin synthase (EC 2.8.1.12). Genes: AE618_14845 (A0A0N1FHF1), BHK69_26765 (A0A1D7U873)
  2 [molybdopterin-synthase sulfur-carrier protein]-C-terminal-Gly-aminoethanethioate + cyclic pyranopterin phosphate + H2O = molybdopterin + 2 [molybdopterin-synthase sulfur-carrier protein]-C-terminal Gly-Gly + 2 H(+) [RHEA:26333]
Member: molybdopterin adenylyltransferase (EC 2.7.7.75). Genes: AE618_19640 (A0A0N1FC64), BHK69_25485 (A0A1D7U7J6)
  molybdopterin + ATP + H(+) = adenylyl-molybdopterin + diphosphate [RHEA:31331]
Member: molybdopterin molybdotransferase (EC 2.10.1.1). Genes: AE618_05230 (A0A0N0MDB9), AE618_01585 (A0A0N0MDP7), AE618_13785 (A0A0N1N2L7), BHK69_10635 (A0A1D7U0H4), BHK69_20155 (A0A1D7U4Z4)
  adenylyl-molybdopterin + molybdate = Mo-molybdopterin + AMP + H(+) [RHEA:35047]
Member: GTP 3',8-cyclase (EC 4.1.99.22). Genes: moaA (AE618_13790, A0A0N0MB24), moaA (AE618_12965, A0A0N1F6A5), moaA (BHK69_13995, A0A1D7UAQ7)
  GTP + AH2 + S-adenosyl-L-methionine = (8S)-3',8-cyclo-7,8-dihydroguanosine 5'-triphosphate + 5'-deoxyadenosine + L-methionine + A + H(+) [RHEA:49576]
Member: cyclic pyranopterin monophosphate synthase (EC 4.6.1.17). Genes: moaC (AE618_05235, A0A0N1F6H7), moaC (BHK69_20150, A0A1D7UB84)
  (8S)-3',8-cyclo-7,8-dihydroguanosine 5'-triphosphate = cyclic pyranopterin phosphate + diphosphate [RHEA:49580]
Other members. Genes: BHK69_00545 (A0A1D7U9N2)

Pathway: molybdopterin biosynthesis (cofactor biosynthesis) in Allobosea vaviloviae.
